# KEGG_LARGE_SUBUNIT_RIBOSOMAL_PROTEIN_L35E

Organism: Populus trichocarpa
Source: PlantGSEA

large subunit ribosomal protein L35e

Genes (1):
- Potri.010G212300
